D-Amino acid metabolism - Aeromonas schubertii
KEGG pathway asr00470
Organism: Aeromonas schubertii (Prokaryotes > Bacteria > other Gammaproteobacteria > Aeromonas)
Projected from a reference pathway through KEGG orthologs, so not all of it need apply to this organism.
Only part of this genome's gene assignments is listed here.
Class: Metabolism > Metabolism of other amino acids

Reactions
- L-Arginine <=> D-Arginine (R00567, EC 5.1.1.10). Catalysed by amino-acid racemase: ygeA (WL1483_2547).
- L-Alanine <=> D-Alanine (R00401, EC 5.1.1.1). Catalysed by alanine racemase: alr (WL1483_96).
- D-Alanine => D-Alanyl-D-alanine. ATP + 2 D-Alanine <=> ADP + Orthophosphate + D-Alanyl-D-alanine (R01150, EC 6.3.2.4). Catalysed by D-alanine-D-alanine ligase: ddl (WL1483_2881).
- L-Glutamine <=> D-Glutamine (R00579, EC 5.1.1.10). Catalysed by amino-acid racemase: ygeA.
- D-Glutamine => D-Glutamate. D-Glutamine + H2O <=> D-Glutamate + Ammonia (R01579, EC 3.5.1.2). Catalysed by glutaminase: glsA (WL1483_2099).
- D-Glutamate => UDP-N-acetylmuramoyl-L-alanyl-D-glutamate. ATP + UDP-N-acetylmuramoyl-L-alanine + D-Glutamate <=> ADP + Orthophosphate + UDP-N-acetylmuramoyl-L-alanyl-D-glutamate (R02783, EC 6.3.2.9). Catalysed by UDP-N-acetylmuramoylalanine--D-glutamate ligase: murD (WL1483_513).
- L-Glutamate <=> D-Glutamate (R00260, EC 5.1.1.3). Catalysed by glutamate racemase: murI (WL1483_2263).
- L-Serine <=> D-Serine (R00589, EC 5.1.1.10). Catalysed by amino-acid racemase: ygeA.
- L-Ornithine <=> D-Ornithine (R00672, EC 5.1.1.10). Catalysed by amino-acid racemase: ygeA.
- D-Phenylalanine => Phenylpyruvate. D-Phenylalanine + H2O + Quinone <=> Phenylpyruvate + Ammonia + Hydroquinone (R01374, EC 1.4.5.1). Catalysed by D-amino-acid dehydrogenase: dadA (WL1483_40).
- L-Cysteine <=> D-Cysteine (R00903, EC 5.1.1.10). Catalysed by amino-acid racemase: ygeA.
- LL-2,6-Diaminoheptanedioate <=> meso-2,6-Diaminoheptanedioate (R02735, EC 5.1.1.7). Catalysed by diaminopimelate epimerase: dapF (WL1483_516).
- meso-2,6-Diaminoheptanedioate => L-Lysine. meso-2,6-Diaminoheptanedioate <=> L-Lysine + CO2 (R00451, EC 4.1.1.20). Catalysed by diaminopimelate decarboxylase: WL1483_1327, lysA (WL1483_3138).
- L-Lysine <=> D-Lysine (R00460, EC 5.1.1.10). Catalysed by amino-acid racemase: ygeA.
